Organism: Desulfonatronum thiosulfatophilum. Proteins placed by automatic annotation (unreviewed entries).

Other members. Genes: SAMN05660653_01586 (A0A1G6CJS7), SAMN05660653_02402 (A0A1G6DVN0)

Pathway: trehalose biosynthesis (glycan biosynthesis) in Desulfonatronum thiosulfatophilum.
